Organism: Croceibacterium soli. Proteins placed by automatic annotation (unreviewed entries).

Sub-pathway: L-homocysteine from O-succinyl-L-homoserine
Step 1 of 1. Genes: metZ (GRI75_05415, A0A6I4UTJ1)
  O-succinyl-L-homoserine + hydrogen sulfide = L-homocysteine + succinate [RHEA:27826]

Sub-pathway: L-homoserine from L-aspartate
Step 1 of 3: aspartate kinase (EC 2.7.2.4). Genes: GRI75_11330 (A0A6I4UTJ9)
  L-aspartate + ATP = 4-phospho-L-aspartate + ADP [RHEA:23776]
Step 2 of 3: aspartate-semialdehyde dehydrogenase (EC 1.2.1.11). Genes: asd (GRI75_04650, A0A6I4UTV3)
  L-aspartate 4-semialdehyde + phosphate + NADP(+) = 4-phospho-L-aspartate + NADPH + H(+) [RHEA:24284]

Sub-pathway: O-acetyl-L-homoserine from L-homoserine
Step 1 of 1: homoserine O-acetyltransferase (EC 2.3.1.31). Genes: metXA (GRI75_02260, A0A6I4US44)
  L-homoserine + acetyl-CoA = O-acetyl-L-homoserine + CoA [RHEA:13701]

Not placed at a step:
Other members. Genes: GRI75_03740 (A0A6I4UPU0), GRI75_00305 (A0A6I4UQH8)

Pathway: L-methionine biosynthesis via de novo pathway (amino-acid biosynthesis) in Croceibacterium soli.
